# Amino sugar and nucleotide sugar metabolism - Bacteroides sp. CACC 737
KEGG pathway bace00520
Organism: Bacteroides sp. CACC 737 (Prokaryotes > Bacteria > Bacteroidota > Bacteroides)
Genes are placed on KEGG's reference pathway by orthology. The organism may not use every step.
Only part of this genome's gene assignments is listed here.
Class: Metabolism > Glycan biosynthesis and metabolism

[UDP-MurNAc biosynthesis, Fru-6P => UDP-MurNAc (module M00995, partly present)]
1) D-Fructose 6-phosphate => D-Glucosamine 6-phosphate. L-Glutamine + D-Fructose 6-phosphate <=> L-Glutamate + D-Glucosamine 6-phosphate (R00768, EC 2.6.1.16). Catalysed by glutamine---fructose-6-phosphate transaminase (isomerizing): glmS (H1A11_07735).
2) D-Glucosamine 6-phosphate <=> alpha-D-Glucosamine 1-phosphate. Reaction R02060.
3) alpha-D-Glucosamine 1-phosphate => N-Acetyl-alpha-D-glucosamine 1-phosphate. Reaction R05332.
4) N-Acetyl-alpha-D-glucosamine 1-phosphate => UDP-N-acetyl-alpha-D-glucosamine. Reaction R00416.
5) UDP-N-acetyl-alpha-D-glucosamine => UDP-N-acetyl-3-(1-carboxyvinyl)-D-glucosamine. Phosphoenolpyruvate + UDP-N-acetyl-alpha-D-glucosamine <=> UDP-N-acetyl-3-(1-carboxyvinyl)-D-glucosamine + Orthophosphate (R00660, EC 2.5.1.7). Catalysed by UDP-N-acetylglucosamine 1-carboxyvinyltransferase: murA (H1A11_11380).
6) UDP-N-acetyl-3-(1-carboxyvinyl)-D-glucosamine => UDP-N-acetylmuramate. UDP-N-acetylmuramate + NAD+ <=> UDP-N-acetyl-3-(1-carboxyvinyl)-D-glucosamine + NADH + H+ (R03191, EC 1.3.1.98). Catalysed by UDP-N-acetylmuramate dehydrogenase: murB (H1A11_09265). Alternatively: UDP-N-acetylmuramate + NADP+ <=> UDP-N-acetyl-3-(1-carboxyvinyl)-D-glucosamine + NADPH + H+ (R03192, EC 1.3.1.98). Catalysed by UDP-N-acetylmuramate dehydrogenase: murB.

[Further reactions]
* 1,6-Anhydro-N-acetyl-beta-muramate => N-Acetylmuramic acid 6-phosphate. ATP + 1,6-Anhydro-N-acetyl-beta-muramate + H2O <=> ADP + N-Acetylmuramic acid 6-phosphate (R12755, EC 2.7.1.170). Catalysed by anhydro-N-acetylmuramic acid kinase: H1A11_11805.
* alpha-D-Glucose => alpha-D-Glucose 6-phosphate. ATP + alpha-D-Glucose <=> ADP + alpha-D-Glucose 6-phosphate (R01786, EC 2.7.1.2). Catalysed by glucokinase: H1A11_13425.
* D-Mannose 6-phosphate <=> D-Mannose 1-phosphate (R01818, EC 5.4.2.8). Catalysed by phosphomannomutase: glmM (H1A11_12205).
* alpha-D-Galactose => alpha-D-Galactose 1-phosphate. ATP + alpha-D-Galactose <=> ADP + alpha-D-Galactose 1-phosphate (R01092, EC 2.7.1.6). Catalysed by galactokinase: galK (H1A11_03820).
* UDP-glucose <=> UDP-alpha-D-galactose (R00291, EC 5.1.3.2). Catalysed by UDP-glucose 4-epimerase: galE (H1A11_06300).
* UDP-N-acetyl-alpha-D-glucosamine <=> UDP-N-acetyl-D-mannosamine (R00420, EC 5.1.3.14). Catalysed by UDP-N-acetylglucosamine 2-epimerase (non-hydrolysing): H1A11_04765.
* Chitin => N-Acetyl-D-glucosamine. Chitin + H2O <=> N-Acetyl-D-glucosamine + Chitin (R01206, EC 3.2.1.14). Catalysed by chitinase: H1A11_09465.
* Chitin => Chitobiose. Chitin + H2O <=> Chitobiose + Chitin (R02334, EC 3.2.1.14). Catalysed by chitinase: H1A11_09465.
* N-Acetylmuramic acid 6-phosphate <=> N-Acetyl-D-glucosamine 6-phosphate. (R)-Lactate + N-Acetyl-D-glucosamine 6-phosphate <=> N-Acetylmuramic acid 6-phosphate + H2O (R08555, EC 4.2.1.126). Catalysed by N-acetylmuramic acid 6-phosphate etherase: murQ (H1A11_13900).
* D-Glucose 1-phosphate => dTDP-glucose. dTTP + D-Glucose 1-phosphate <=> Diphosphate + dTDP-glucose (R02328, EC 2.7.7.24). Catalysed by glucose-1-phosphate thymidylyltransferase: rfbA (H1A11_11495).
* D-Fructose => D-Fructose 6-phosphate. ATP + D-Fructose <=> ADP + D-Fructose 6-phosphate (R00760, EC 2.7.1.4). Catalysed by fructokinase: H1A11_16255.

[Modules complete in this genome]
* UDP-Galf biosynthesis, UDP-Glc => UDP-Galf (M01004)
* GDP-Man biosynthesis, Fru-6P => GDP-Man (M01000)
